Pathway: Limonene and pinene degradation - Ectopseudomonas mendocina ymp
KEGG pathway pmy00903
Organism: Ectopseudomonas mendocina ymp (Prokaryotes > Bacteria > other Gammaproteobacteria > Ectopseudomonas)
The steps and any description are KEGG's general ones. This genome's genes are matched to them by orthology.
Class: Metabolism > Metabolism of terpenoids and polyketides

## Reactions
* (3S,6R)-6-Isopropenyl-3-methyl-2-oxo-oxepanone => (5R)-6-Hydroxy-5-isopropenyl-2-methylhexanoate. (3S,6R)-6-Isopropenyl-3-methyl-2-oxo-oxepanone + H2O <=> (5R)-6-Hydroxy-5-isopropenyl-2-methylhexanoate (R06391, EC 3.1.1.83). Catalysed by epsilon-lactone hydrolase: Pmen_1891.
* (4R,7R)-4-Isopropenyl-7-methyl-2-oxo-oxepanone => (3R)-6-Hydroxy-3-isopropenyl-heptanoate. (4R,7R)-4-Isopropenyl-7-methyl-2-oxo-oxepanone + H2O <=> (3R)-6-Hydroxy-3-isopropenyl-heptanoate (R06390, EC 3.1.1.83). Catalysed by epsilon-lactone hydrolase: Pmen_1891.
* Perillyl aldehyde => Perillic acid. Perillyl aldehyde + H2O + NAD+ <=> Perillic acid + NADH + H+ (R06366, EC 1.2.1.3). Catalysed by aldehyde dehydrogenase (NAD+): Pmen_0440.
* (3S,6S)-6-Isopropenyl-3-methyl-2-oxo-oxepanone => (5S)-6-Hydroxy-5-isopropenyl-2-methylhexanoate. (3S,6S)-6-Isopropenyl-3-methyl-2-oxo-oxepanone + H2O <=> (5S)-6-Hydroxy-5-isopropenyl-2-methylhexanoate (R06393, EC 3.1.1.83). Catalysed by epsilon-lactone hydrolase: Pmen_1891.
* (4S,7R)-4-Isopropenyl-7-methyl-2-oxo-oxepanone => (3S)-6-Hydroxy-3-isopropenyl-heptanoate. (4S,7R)-4-Isopropenyl-7-methyl-2-oxo-oxepanone + H2O <=> (3S)-6-Hydroxy-3-isopropenyl-heptanoate (R06392, EC 3.1.1.83). Catalysed by epsilon-lactone hydrolase: Pmen_1891.
